Pentose phosphate pathway in Candidatus Velamenicoccus archaeovorus LiM

Genome GCF_004102945.1 (Other_Bacteria); 3 of 8 orthologous groups present.

- Rpe, Ribulose-5-phosphate 3-epimerase (COG0036; EC 5.1.3.1): BU251_RS05445 (WP_128699973.1, 220 aa)
- RpiB, Ribose 5-phosphate isomerase B (COG0698; EC 5.3.1.6): BU251_RS07070 (WP_128700349.1, 154 aa)
- TalB, Transaldolase (COG0176; EC 2.2.1.2): BU251_RS06450 (WP_164908897.1, 391 aa)
Not found in this genome: Zwf (COG0364), Pgl (COG0363), Gnd (COG0362), RpiA (COG0120), TktA (COG0021)
